One subsystem of 8128 (GEMsforTrophicLevels), a genome-scale metabolic model of Oreochromis niloticus: 28 reactions and 25 genes.

reaction | equation | compartment | EC | gene rule | PMID
HMR_8378 | dolichyl-phosphate + H+ + O-D-mannosylprotein ⇌ [protein]-L-serine + dolichyl-phosphate-D-mannose | cytosol | 2.4.1.109 | pomt1 or pomt2 | -
HMR_8379 | PI pool + UDP-N-acetylglucosamine → H+ + N-acetyl-D-glucosaminylphosphatidylinositol + UDP | cytosol | 2.4.1.198 | (pigc and pigq and piga and pigh) or herc3 or pyurf or pigp | -
HMR_8380 | H2O + N-acetyl-D-glucosaminylphosphatidylinositol → 6-(alpha-D-glucosaminyl)-1-phosphatidyl-1D-myo-inositol + acetate | cytosol | 3.5.1.89 | pigl | -
HMR_8381 | 6-(alpha-D-glucosaminyl)-1-phosphatidyl-1D-myo-inositol + palmitoyl-CoA → CoA + glucosaminyl-acylphosphatidylinositol | cytosol | 2.3.-.- | pigw | -
HMR_7185 | PI pool + UDP-N-acetylglucosamine → H+ + N-acetyl-D-glucosaminylphosphatidylinositol + UDP | endoplasmic reticulum | 2.4.1.198 | (pigc and pigq and piga and pigh) or herc3 or pyurf or pigp | -
HMR_7186 | H2O + N-acetyl-D-glucosaminylphosphatidylinositol → 6-(alpha-D-glucosaminyl)-1-phosphatidyl-1D-myo-inositol + acetate | endoplasmic reticulum | 3.5.1.89 | pigl | -
HMR_7187 | 6-(alpha-D-glucosaminyl)-1-phosphatidyl-1D-myo-inositol + palmitoyl-CoA → CoA + glucosaminyl-acylphosphatidylinositol | endoplasmic reticulum | 2.3.-.- | pigw | -
HMR_8383 | dolichyl-phosphate-D-mannose + glucosaminyl-acylphosphatidylinositol → dolichyl-phosphate + H+ + mgacpail heparan sulfate | endoplasmic reticulum | 2.4.1.- | pigx and pigm | -
HMR_8384 | dolichyl-phosphate-D-mannose + mgacpail heparan sulfate → dolichyl-phosphate + H+ + m2gacpail heparan sulfate | endoplasmic reticulum | 2.4.1.- | pigv | -
HMR_8385 | dolichyl-phosphate-D-mannose + m2gacpail heparan sulfate → dolichyl-phosphate + H+ + m3gacpail heparan sulfate | endoplasmic reticulum | 2.4.1.- | pigb | -
HMR_8393 | m3gacpail heparan sulfate + PE-LD pool → 1,2-diacylglycerol-LD-PE pool + em3gacpail heparan sulfate | endoplasmic reticulum | - | pigo or pigg or pigf | -
HMR 8395 | em3gacpail heparan sulfate + PE-LD pool → 1,2-diacylglycerol-LD-PE pool + emem2gacpail heparan sulfate | endoplasmic reticulum | - | pigg or pigf | -
HMR 8399 | emem2gacpail heparan sulfate + PE-LD pool → 1,2-diacylglycerol-LD-PE pool + gpi heparan sulfate | endoplasmic reticulum | 2.7.-.- | pign | -
HMR_8404 | glycophosphatidylinositol-(GPI)-anchored-protein-precursor + gpi heparan sulfate → gpi_prot heparan sulfate + gpi_sig | endoplasmic reticulum | - | pigt and pigs and pigu and gpaa1 and pigk | -
HMR_8405 | gpi_prot heparan sulfate + H2O → dgpi_prot heparan sulfate + H+ + palmitate | endoplasmic reticulum | 3.1.-.- | pgap1 | -
HMR 8397 | em3gacpail heparan sulfate + PE-LD pool → 1,2-diacylglycerol-LD-PE pool + em2emgacpail heparan sulfate | endoplasmic reticulum | 2.7.-.- | pign | -
HMR_8398 | em2emgacpail heparan sulfate + PE-LD pool → 1,2-diacylglycerol-LD-PE pool + gpi heparan sulfate | endoplasmic reticulum | - | pigg or pigf | -
HMR_8402 | em2emgacpail heparan sulfate + glycophosphatidylinositol-(GPI)-anchored-protein-precursor → em2emgacpail_prot heparan sulfate + gpi_sig | endoplasmic reticulum | - | pigt and pigs and pigu and gpaa1 and pigk | -
HMR_8403 | em2emgacpail_prot heparan sulfate + H2O → dem2emgacpail_prot heparan sulfate + H+ + palmitate | endoplasmic reticulum | 3.1.-.- | pgap1 | -
HMR_8394 | m3gacpail heparan sulfate + PE-LD pool → 1,2-diacylglycerol-LD-PE pool + m2emgacpail heparan sulfate | endoplasmic reticulum | 2.7.-.- | pign | -
HMR_8396 | m2emgacpail heparan sulfate + PE-LD pool → 1,2-diacylglycerol-LD-PE pool + em2emgacpail heparan sulfate | endoplasmic reticulum | - | pigo or pigg or pigf | -
HMR_8406 | glycophosphatidylinositol-(GPI)-anchored-protein-precursor + m3gacpail heparan sulfate → gpi_sig + m3gacpail_prot heparan sulfate | endoplasmic reticulum | - | pigt and pigs and pigu and gpaa1 and pigk | -
HMR_8392 | m2gacpail heparan sulfate + PE-LD pool → 1,2-diacylglycerol-LD-PE pool + memgacpail heparan sulfate | endoplasmic reticulum | 2.7.-.- | pign | -
HMR_8388 | dolichyl-phosphate-D-mannose + memgacpail heparan sulfate → dolichyl-phosphate + H+ + m2emgacpail heparan sulfate | endoplasmic reticulum | 2.4.1.- | pigb | -
HMR_8391 | mgacpail heparan sulfate + PE-LD pool → 1,2-diacylglycerol-LD-PE pool + emgacpail heparan sulfate | endoplasmic reticulum | 2.7.-.- | pign | -
HMR_8387 | dolichyl-phosphate-D-mannose + emgacpail heparan sulfate → dolichyl-phosphate + H+ + memgacpail heparan sulfate | endoplasmic reticulum | 2.4.1.- | pigv | -
HMR_8401 | m3emgacpail heparan sulfate + PE-LD pool → 1,2-diacylglycerol-LD-PE pool + mem2emgacpail heparan sulfate | endoplasmic reticulum | - | pigo or pigg or pigf | -
HMR_8407 | glycophosphatidylinositol-(GPI)-anchored-protein-precursor + mem2emgacpail heparan sulfate → gpi_sig + mem2emgacpail_prot heparan sulfate | endoplasmic reticulum | - | pigt and pigs and pigu and gpaa1 and pigk | -

Subsystem: Glycosylphosphatidylinositol (GPI)-anchor biosynthesis